Protein biosynthesis > ribosome biogenesis > rRNA biosynthesis > ITS2 rRNA removal > polynucleotide kinase (GRC3)
Amborella trichopoda, MapMan bin assignment (PLAZA 5.0)

Identifier: 17.1.1.9.2
Parent bin: Protein biosynthesis > ribosome biogenesis > rRNA biosynthesis > ITS2 rRNA removal

Genes assigned to this bin (1):
- ATR0051G026
